EMBL GEMs Deinococcus puniceus DY1: Folate biosynthesis
Organism: Deinococcus puniceus DY1
3 reactions and 2 genes.
The model file names no subsystems; reactions are grouped by the subsystem or pathway that their identifiers have in BiGG, VMH, KEGG or MetaCyc, so a group may be only a fragment of its pathway.

reaction | equation | compartment | EC | gene rule | PMID
Dihydroneopterin aldolase | Dihydroneopterin -> Glycolaldehyde + 2 Amino 4 hydroxy 6 hydroxymethyl 7 8 dihydropteridine | cytosol | - | WP_064013867.1 | -
Dihydropteroate synthase | 4-Aminobenzoate + 2 Amino 4 hydroxy 6 hydroxymethyl 7 8 dihydropteridine -> Dihydropteroate + H2O | cytosol | - | WP_064015796.1 | -
PABB | Chorismate + Ammonium -> 4-amino-4-deoxychorismate + H2O | cytosol | 2.6.1.85 | - | -